Protein homeostasis > proteolysis > metallopeptidase activities > FtsH endopeptidase activities > FtsH mitochondrial protease complexes > FtsH3/10 matrix-AAA protease heterodimers > component prohibitin
Marchantia polymorpha, MapMan bin assignment (PLAZA 5.0)

Identifier: 19.4.5.8.1.2.2
Parent bin: Protein homeostasis > proteolysis > metallopeptidase activities > FtsH endopeptidase activities > FtsH mitochondrial protease complexes > FtsH3/10 matrix-AAA protease heterodimers

Genes assigned to this bin (1):
- Mapoly0040s0040
